Pyrroloquinoline quinone biosynthesis in Dankookia rubra

Class: Cofactor biosynthesis. Proteins placed by automatic annotation (unreviewed entries).

Member: pyrroloquinoline-quinone synthase (EC 1.3.3.11). Genes: pqqC (E2C06_01015, A0A4V3AAR7)
  6-(2-amino-2-carboxyethyl)-7,8-dioxo-1,2,3,4,7,8-hexahydroquinoline-2,4-dicarboxylate + 3 O2 = pyrroloquinoline quinone + 2 H2O2 + 2 H2O + H(+) [RHEA:10692]
Member: PqqA peptide cyclase (EC 1.21.98.4). Genes: pqqE (E2C06_01005, A0A4R5QN47)
  [PQQ precursor protein] + S-adenosyl-L-methionine = E-Y cross-linked-[PQQ precursor protein] + 5'-deoxyadenosine + L-methionine + H(+) [RHEA:56836]
Other members. Genes: pqqD (E2C06_01010, A0A4R5QLZ4), pqqA (E2C06_05150, A0A4R5QM67), pqqB (E2C06_01020, A0A4R5QMR4), pqqA (E2C06_01030, A0A4R5QNK6)
